Parabacteroides distasonis BFG-574
==================================

Carbohydrate-active enzymes of this genome, by CAZy family (locus or protein name [GenBank protein]).
Taxonomy ID: 823
Lineage: cellular organisms; Bacteria; Pseudomonadati; FCB group; Bacteroidota/Chlorobiota group; Bacteroidota; Bacteroidia; Bacteroidales; Tannerellaceae; Parabacteroides
Glycoside Hydrolases (GH) in 99 proteins; GlycosylTransferases (GT) in 95 proteins; Polysaccharide Lyases (PL) in 1 proteins; Carbohydrate Esterases (CE) in 7 proteins; Carbohydrate-Binding Modules (CBM) in 14 proteins

GH2 (8): NXX37_03000 [UVS66043.1]; NXX37_01185 [UVS65714.1]; NXX37_18415 [UVS64724.1]; NXX37_04320 [UVS66278.1]; NXX37_07125 [UVS66787.1]; NXX37_11985 [UVS63569.1]; NXX37_18525 [UVS64745.1]; NXX37_19815 [UVS64974.1]
GH3 (7): NXX37_14065 [UVS67665.1]; NXX37_18225 [UVS67685.1]; NXX37_09695 (fragment) [UVS67253.1]; NXX37_18220 (BglX) [UVS64689.1]; NXX37_02415 (BglX) [UVS65935.1]; NXX37_18420 [UVS64725.1]; NXX37_05415 [UVS66474.1]
GH13 (3): NXX37_08595 (PulA) [UVS67050.1]; NXX37_22085 [UVS65380.1]; NXX37_20780 [UVS65147.1]
GH15 (1): NXX37_22650 [UVS65477.1]
GH16 (1): NXX37_18185 [UVS64682.1]
GH20 (6): NXX37_05155 [UVS66425.1]; NXX37_17325 [UVS64529.1]; NXX37_15105 [UVS64133.1]; NXX37_04300 [UVS66274.1]; NXX37_08620 [UVS67054.1]; NXX37_00225 [UVS65550.1]
GH23 (2): NXX37_07945 [UVS66932.1]; NXX37_06820 [UVS66731.1]
GH23+CBM50+CBM50 (1): NXX37_15265 [UVS64161.1]
GH24 (2): NXX37_07670 [UVS66885.1]; NXX37_05970 [UVS66572.1]
GH26 (1): NXX37_00280 [UVS65561.1]
GH27+CBM35 (1): NXX37_03550 [UVS66142.1]
GH29 (1): NXX37_16260 [UVS64338.1]
GH30 (2): NXX37_10860 [UVS67460.1]; NXX37_22145 [UVS65390.1]
GH31 (1): NXX37_20785 [UVS65148.1]
GH32 (1): NXX37_19775 [UVS64966.1]
GH35 (1): NXX37_03815 [UVS66192.1]
GH36 (2): NXX37_00420 [UVS65585.1]; NXX37_02845 [UVS66014.1]
GH38 (1): NXX37_01265 [UVS65729.1]
GH43 (5): NXX37_10685 [UVS67430.1]; NXX37_18210 [UVS64687.1]; NXX37_18230 [UVS64690.1]; NXX37_14430 [UVS64016.1]; NXX37_04755 [UVS66358.1]
GH43+CBM91 (1): NXX37_13475 [UVS63844.1]
GH51 (2): NXX37_03540 [UVS66140.1]; NXX37_05145 (fragment) [UVS66423.1]
GH57 (1): NXX37_01090 [UVS65700.1]
GH63 (1): NXX37_18855 [UVS64804.1]
GH73 (2): NXX37_13040 [UVS63769.1]; NXX37_03830 [UVS66195.1]
GH73+CBM50 (1): NXX37_12735 [UVS63712.1]
GH76 (1): NXX37_10015 [UVS67310.1]
GH78 (4): NXX37_09890 [UVS67285.1]; NXX37_04880 [UVS66379.1]; NXX37_18640 (fragment) [UVS64767.1]; NXX37_04875 [UVS66378.1]
GH84 (1): NXX37_05715 [UVS66526.1]
GH92 (10): NXX37_10710 [UVS67435.1]; NXX37_13495 [UVS63847.1]; NXX37_09710 [UVS67256.1]; NXX37_09720 [UVS67647.1]; NXX37_19845 [UVS64980.1]; NXX37_18665 [UVS64770.1]; NXX37_08615 [UVS67053.1]; NXX37_14035 [UVS63942.1]; NXX37_09770 [UVS67265.1]; NXX37_16220 [UVS64335.1]
GH95 (1): NXX37_14565 [UVS67666.1]
GH97 (3): NXX37_03305 [UVS66100.1]; NXX37_16975 [UVS64467.1]; NXX37_18585 (fragment) [UVS64756.1]
GH106 (2): NXX37_18570 [UVS64753.1]; NXX37_18565 [UVS64752.1]
GH109 (1): NXX37_05650 [UVS66514.1]
GH110 (1): NXX37_16755 [UVS64430.1]
GH123 (2): NXX37_10075 [UVS67322.1]; NXX37_14590 [UVS64047.1]
GH125 (1): NXX37_02375 [UVS65933.1]
GH127 (1): NXX37_19455 [UVS64911.1]
GH130 (3): NXX37_08775 [UVS67085.1]; NXX37_18650 [UVS64768.1]; NXX37_00275 [UVS65560.1]
GH140 (1): NXX37_14810 [UVS64079.1]
GH144 (2): NXX37_18215 [UVS64688.1]; NXX37_18205 [UVS64686.1]
GH171 (1): NXX37_21685 [UVS65307.1]
GH172 (1): NXX37_14805 [UVS64078.1]
GH177 (1): NXX37_22405 [UVS65434.1]
GHnc (2): NXX37_14815 [UVS64080.1]; NXX37_19280 [UVS64882.1]
GT1 (2): NXX37_22050 [UVS65373.1]; NXX37_19040 [UVS64836.1]
GT2 (28): NXX37_16635 [UVS64408.1]; NXX37_05040 [UVS66405.1]; NXX37_00915 [UVS65670.1]; NXX37_06270 [UVS66631.1]; NXX37_00205 [UVS65546.1]; NXX37_03440 (fragment) [UVS66123.1]; NXX37_22330 [UVS65422.1]; NXX37_16450 [UVS64374.1]; NXX37_21360 [UVS65253.1]; NXX37_04730 [UVS66354.1]; NXX37_17250 (fragment) [UVS64517.1]; NXX37_05105 [UVS66416.1]; NXX37_05000 [UVS66398.1]; NXX37_00160 [UVS65539.1]; NXX37_22740 [UVS65490.1]; NXX37_05035 [UVS66404.1]; NXX37_09900 [UVS67287.1]; NXX37_03655 [UVS66161.1]; NXX37_17235 [UVS64515.1]; NXX37_05030 [UVS66403.1]; NXX37_01710 [UVS65810.1]; NXX37_05090 [UVS66413.1]; NXX37_06245 (fragment) [UVS66626.1]; NXX37_04265 [UVS66268.1]; NXX37_00140 [UVS65535.1]; NXX37_16490 [UVS64381.1]; NXX37_11280 [UVS67535.1]; NXX37_21235 [UVS65229.1]
GT3 (1): NXX37_12220 [UVS63614.1]
GT4 (32): NXX37_16460 [UVS64375.1]; NXX37_00100 [UVS65528.1]; NXX37_06285 [UVS66634.1]; NXX37_03455 (fragment) [UVS66126.1]; NXX37_16495 [UVS64382.1]; NXX37_04090 (fragment) [UVS66238.1]; NXX37_06225 [UVS66622.1]; NXX37_16650 [UVS64411.1]; NXX37_03480 [UVS66130.1]; NXX37_04360 [UVS67621.1]; NXX37_05100 [UVS66415.1]; NXX37_09510 (fragment) [UVS67216.1]; NXX37_16480 (fragment) [UVS64379.1]; NXX37_16655 [UVS64412.1]; NXX37_06255 [UVS66628.1]; NXX37_16485 [UVS64380.1]; NXX37_17230 (fragment) [UVS64514.1]; NXX37_04700 [UVS66348.1]; NXX37_02785 [UVS66004.1]; NXX37_04375 [UVS66287.1]; NXX37_00155 [UVS65538.1]; NXX37_01085 [UVS65699.1]; NXX37_09505 (fragment) [UVS67215.1]; NXX37_16440 [UVS64372.1]; NXX37_11230 [UVS67526.1]; NXX37_04690 [UVS66347.1]; NXX37_03450 [UVS66125.1]; NXX37_18785 [UVS64791.1]; NXX37_00605 [UVS65618.1]; NXX37_04095 (fragment) [UVS66239.1]; NXX37_00175 [UVS65542.1]; NXX37_04100 [UVS66240.1]
GT5 (1): NXX37_01100 (fragment) [UVS67607.1]
GT6 (1): NXX37_16475 (fragment) [UVS64378.1]
GT9 (1): NXX37_16675 [UVS64415.1]
GT19 (1): NXX37_15680 (LpxB) [UVS64233.1]
GT20 (1): NXX37_22655 [UVS65478.1]
GT26 (3): NXX37_09485 [UVS67211.1]; NXX37_00105 [UVS65529.1]; NXX37_06300 [UVS66637.1]
GT28 (1): NXX37_14930 (MurG) [UVS64102.1]
GT30 (1): NXX37_13805 [UVS63900.1]
GT32 (1): NXX37_18740 [UVS64783.1]
GT35 (2): NXX37_20575 (GlgP) [UVS65111.1]; NXX37_12225 (GlgP) [UVS63615.1]
GT51 (4): NXX37_06665 [UVS66701.1]; NXX37_11020 [UVS67486.1]; NXX37_03265 (MtgA) [UVS66092.1]; NXX37_07395 (PbpC) [UVS66836.1]
GT111 (1): NXX37_11290 [UVS67537.1]
GT119 (2): NXX37_11505 (RodA) [UVS67571.1]; NXX37_14935 [UVS64103.1]
GT121 (1): NXX37_20210 [UVS65044.1]
GT122 (1): NXX37_21230 [UVS65228.1]
GT128 (1): NXX37_04105 (fragment) [UVS66241.1]
GTnc (7): NXX37_04150 [UVS66249.1]; NXX37_04085 [UVS66237.1]; NXX37_04155 [UVS66250.1]; NXX37_04710 [UVS66350.1]; NXX37_12305 [UVS63629.1]; NXX37_05025 [UVS66402.1]; NXX37_22300 [UVS65416.1]
GTnc+GT32 (1): NXX37_17190 [UVS64506.1]
PLnc (1): NXX37_14500 [UVS64030.1]
CE4 (1): NXX37_18280 [UVS64699.1]
CE9 (3): NXX37_01220 (NagA) [UVS65720.1]; NXX37_01215 (NagA) [UVS65719.1]; NXX37_18705 (NagA) [UVS64777.1]
CE11 (1): NXX37_12760 [UVS63717.1]
CE20 (2): NXX37_00260 [UVS65557.1]; NXX37_17330 [UVS64530.1]
CBM20+CBM20+GH77 (1): NXX37_00015 [UVS65512.1]
CBM32+GH2 (1): NXX37_18060 [UVS64659.1]
CBM48+GH13 (1): NXX37_10545 [UVS67404.1]
CBM50+CBM50 (1): NXX37_16060 [UVS64304.1]
CBM50+CBM50+CBM50 (1): NXX37_07955 [UVS66934.1]
CBM51 (2): NXX37_08815 [UVS67092.1]; NXX37_14790 (fragment) [UVS64075.1]
CBM62 (1): NXX37_18465 [UVS64733.1]
CBM67+GH78 (1): NXX37_10900 [UVS67463.1]
CBM93+GH33 (1): NXX37_17320 [UVS64528.1]